Methylamine degradation in Comamonas kerstersii

Class: One-carbon metabolism. Proteins placed by automatic annotation (unreviewed entries).

Other members. Genes: AS359_10195 (A0A0W7Z165)
